MapMan bin: Protein homeostasis > proteolysis > cysteine-type peptidase activities > C2-class calcium-activated protease (Phytocalpain)
Species: Digitaria exilis
Database: MapMan bin assignment (PLAZA 5.0)
Identifier: 19.4.1.2
Parent bin: Protein homeostasis > proteolysis > cysteine-type peptidase activities

Genes assigned to this bin (2):
- Dexi9A01G0038160
- Dexi9B01G0037100
